Type IVB secretion/DNA transfer system in Panacibacter ginsenosidivorans Gsoil1550

Genome GCF_007971225.1 (Bacteroidota); 1 of 7 orthologous groups present.

- DotG, Type IVB secretion/DNA transfer system protein DotG/IcmE, contains pentapeptide repeats (COG1357): FRZ67_RS03095 (WP_147188140.1, 190 aa)
Not found in this genome: DotC (COG6034), DotD (COG6035), DotE (COG6036), DotF (COG6037), DotH (COG6038), DotN (COG6039)
